FMN biosynthesis in Marinobacter guineae

Class: Cofactor biosynthesis. Proteins placed by automatic annotation (unreviewed entries).

Sub-pathway: FMN from riboflavin (ATP route)
Step 1 of 1: riboflavin kinase (EC 2.7.1.26); FAD synthase (EC 2.7.7.2). Genes: CLH62_19450 (A0A2G1VAW8)
  riboflavin + ATP = FMN + ADP + H(+) [RHEA:14357]
  FMN + ATP + H(+) = FAD + diphosphate [RHEA:17237]
